Organism: Brassica rapa
Source: MapMan bin assignment (PLAZA 5.0)

Genes assigned to this bin (5):
BraA06t27163Z, BraA07t29042Z, BraA08t34646Z, BraA09t38092Z, BraA09t39448Z

MapMan bin: Protein modification > phosphorylation > protein serine/threonine phosphatase superfamily > PPP Fe-Zn-dependent phosphatase families > PP2A-class  phosphatase complexes > scaffold component A
Identifier: 18.4.25.1.2.1
Parent bin: Protein modification > phosphorylation > protein serine/threonine phosphatase superfamily > PPP Fe-Zn-dependent phosphatase families > PP2A-class  phosphatase complexes
